Organism: Penicillium vulpinum. Proteins placed by automatic annotation (unreviewed entries).

Sub-pathway: phenylpyruvate from prephenate
Step 1 of 1: prephenate dehydratase (EC 4.2.1.51). Genes: PENVUL_c009G06706 (A0A1V6S3T6)
  prephenate + H(+) = 3-phenylpyruvate + CO2 + H2O [RHEA:21648]

Pathway: L-phenylalanine biosynthesis (amino-acid biosynthesis) in Penicillium vulpinum.
